One subsystem of EMBL GEMs Croceicoccus mobilis Ery22, a genome-scale metabolic model of Croceicoccus mobilis Ery22: 79 reactions and 61 genes.
The model file names no subsystems; reactions are grouped by the subsystem or pathway that their identifiers have in BiGG, VMH, KEGG or MetaCyc, so a group may be only a fragment of its pathway.

1. S-Propane-1,2-diol facilitated transport
   (S)-Propane-1,2-diol [extracellular space] <=> (S)-Propane-1,2-diol [cytosol]
   Genes: WP_082922551.1

2. Lacaldehyde reductase (S-propane-1,2-diol forming), EC 1.1.1.77
   H+ + L-Lactaldehyde + NADH <=> (S)-Propane-1,2-diol + NAD+  (cytosol)
   Genes: WP_066768970.1

3. 5-dehydro-D-gluconate reductase, EC 1.1.1.69
   5-Dehydro-D-gluconate + H+ + NADPH <=> D-Gluconate + NADP+  (cytosol)
   Genes: WP_066770772.1

4. N-acetylmuramate 6-phosphate hydrolase, EC 4.2.1.126
   N-acetylmuramate 6-phosphate + H2O => N-Acetyl-D-glucosamine 6-phosphate + D-Lactate  (cytosol)

5. N-acetylmannosamine 6-phosphate epimerase, EC 5.1.3.9
   N-Acetyl-D-mannosamine 6-phosphate <=> N-Acetyl-D-glucosamine 6-phosphate  (cytosol)

6. Alcohol dehydrogenase (glycerol), EC 1.1.1.72
   D-Glyceraldehyde + H+ + NADH <=> Glycerol + NAD+  (cytosol)
   Genes: WP_066768970.1 or WP_066777759.1

7. Glycerol kinase, EC 2.7.1.30
   ATP + Glycerol => ADP + Glycerol 3-phosphate + H+  (cytosol)
   Genes: WP_066772796.1 or WP_066776948.1

8. Glycerol-3-phosphate dehydrogenase (NADP), EC 1.1.1.94
   Glycerol 3-phosphate + NADP+ <=> Dihydroxyacetone phosphate + H+ + NADPH  (cytosol)
   Genes: WP_066775436.1

9. Alkaline phosphatase, EC 3.1.3.2
   Dihydroxyacetone phosphate + H2O => Dihydroxyacetone + Phosphate  (cytosol)
   Genes: WP_066777003.1

10. Alcohol dehydrogenase (butanol), EC 1.1.1, 1.1.1.-
   NAD+ + Butanol <=> Butanal + H+ + NADH  (cytosol)
   Genes: WP_066768970.1

11. Aldehyde dehydrogenase (butanal, NAD)
   Butanal + H2O + NAD+ => Butyrate (n-C4:0) + 2 H+ + NADH  (cytosol)
   Genes: WP_066775939.1

12. Aldehyde dehydrogenase (phenylacetaldehyde, NAD), EC 1.2.1.5
   H2O + NAD+ + Phenylacetaldehyde <=> 2 H+ + NADH + Phenylacetic acid  (cytosol)
   Genes: WP_010412709.1 or WP_066773631.1

13. Aldehyde dehydrogenase (acetaldehyde, NAD), EC 1.2.1.5
   Acetaldehyde + H2O + NAD+ => Acetate + 2 H+ + NADH  (cytosol)
   Genes: WP_066771593.1 or WP_066773631.1 or WP_066773945.1 or WP_066775939.1

14. Aldehyde dehydrogenase (acetaldehyde, NADP), EC 1.2.1.5
   Acetaldehyde + H2O + NADP+ => Acetate + 2 H+ + NADPH  (cytosol)
   Genes: WP_066771593.1

15. Aldehyde dehydrogenase (propanal, NADP)
   H2O + NADP+ + Propanal => 2 H+ + NADPH + Propionate (n-C3:0)  (cytosol)
   Genes: WP_066771593.1

16. Acetate-CoA ligase (ADP-forming), EC 6.2.1.13
   ATP + CoA + Propionate (n-C3:0) => ADP + Phosphate + Propanoyl-CoA  (cytosol)
   Genes: WP_066772145.1

17. Pyruvate synthase
   2-Oxobutanoate + CoA + Ferredoxin (oxidized form 4:2) <=> CO2 + H+ + Propanoyl-CoA + Ferredoxin (reduced form 4:2)  (cytosol)

18. 4-methyl-2-oxopentaoate dehydrogenase (ferredoxin)
   4-Methyl-2-oxopentanoate + CoA + Ferredoxin (oxidized form 4:2) <=> CO2 + H+ + Isovaleryl-CoA + Ferredoxin (reduced form 4:2)  (cytosol)

19. 3-methyl-2-oxopentanoate dehydrogenase (ferredoxin)
   (S)-3-Methyl-2-oxopentanoate + CoA + Ferredoxin (oxidized form 4:2) <=> CO2 + H+ + 2-Methylbutanoyl-CoA + Ferredoxin (reduced form 4:2)  (cytosol)

20. 3-oxoacid CoA-transferase (Succinyl-CoA: 3-methylbutanoate)
   Succinyl-CoA + 3-Methylbutanoic acid <=> Succinate + Isovaleryl-CoA  (cytosol)

21. Propanoyl-CoA: succinate CoA-transferase, EC 2.8.3.1
   Propanoyl-CoA + Succinate => Propionate (n-C3:0) + Succinyl-CoA  (cytosol)
   Genes: WP_066768761.1

22. Propionate kinase, EC 2.7.2.15
   ADP + Propanoyl phosphate <=> ATP + Propionate (n-C3:0)  (cytosol)
   Genes: WP_066775666.1 or WP_066776509.1

23. Methylmalonyl-CoA mutase
   Succinyl-CoA => (S)-Methylmalonyl-CoA  (cytosol)
   Genes: WP_066768722.1

24. Methylmalonyl-CoA epimerase, EC 5.1.99.1
   (R)-Methylmalonyl-CoA <=> (S)-Methylmalonyl-CoA  (cytosol)
   Genes: WP_066768726.1

25. Methylmalonyl-CoA mutase, EC 5.4.99.2
   Succinyl-CoA => (R)-Methylmalonyl-CoA  (cytosol)
   Genes: WP_066768722.1

26. Phosphate acetyltransferase, EC 2.3.1.8
   Phosphate + Propanoyl-CoA => CoA + Propanoyl phosphate  (cytosol)

27. Allantoate amidohydrolase, EC 3.5.3.9
   Allantoate + 2 H+ + 2 H2O => CO2 + 2 Ammonium + (-)-Ureidoglycolate  (cytosol)
   Genes: WP_066774109.1 or WP_066774269.1

28. Altronate hydrolase, EC 4.2.1.7
   D-Altronate => 2-Dehydro-3-deoxy-D-gluconate + H2O  (cytosol)
   Genes: WP_066774622.1

29. 2-dehydro-3-deoxygluconokinase, EC 2.7.1.45
   2-Dehydro-3-deoxy-D-gluconate + ATP => 2-Dehydro-3-deoxy-D-gluconate 6-phosphate + ADP + H+  (cytosol)
   Genes: WP_066774132.1

30. N-acetyl-D-mannosamine kinase, EC 2.7.1.60
   N-Acetyl-D-mannosamine + ATP => N-Acetyl-D-mannosamine 6-phosphate + ADP + H+  (cytosol)
   Genes: WP_066768833.1

31. L-fucose isomerase, EC 5.3.1.3
   D Arabinose <=> D-Ribulose  (cytosol)
   Genes: WP_066774736.1

32. 3,5-cyclic-nucleotide phosphodiesterase
   H2O + Cyclic diguanosine monophosphate => H+ + 5-Phosphoguanylyl(3->5)guanosine  (cytosol)
   Genes: WP_066775023.1 or WP_082922131.1 or WP_082922166.1 or WP_082922378.1

33. Cytidine hydrolase, EC 3.2.2.8
   Cytidine + H2O => Cytosine + D-Ribose  (cytosol)
   Genes: WP_066774246.1

34. Ribokinase, EC 2.7.1.15
   ATP + D-Ribose => ADP + H+ + Alpha-D-Ribose 5-phosphate  (cytosol)

35. Formyl-CoA Transferase, EC 2.8.3.16
   Formyl-CoA + Oxalate <=> Formate + Oxalyl-CoA  (cytosol)
   Genes: WP_066772764.1 or WP_066773629.1

36. Fructose-1-phosphate kinase, EC 2.7.1.56
   ATP + D-Fructose 1-phosphate => ADP + D-Fructose 1,6-bisphosphate + H+  (cytosol)
   Genes: WP_066776866.1

37. Glucuronate isomerase (D-glucuronate), EC 5.3.1.12
   D-Glucuronate <=> D-Fructuronate  (cytosol)
   Genes: WP_066774150.1

38. Mannonate oxidoreductase, EC 1.1.1.57
   D-Mannonate + NAD+ <=> D-Fructuronate + H+ + NADH  (cytosol)
   Genes: WP_066774152.1

39. Glucuronate isomerase (D-galacturonate), EC 5.3.1.12
   D-Galacturonate <=> D-Tagaturonate  (cytosol)
   Genes: WP_066774150.1

40. Tagaturonate reductase, EC 1.1.1.58
   D-Altronate + NAD+ <=> H+ + NADH + D-Tagaturonate  (cytosol)

41. Hydroxypyruvate reductase (NADH), EC 1.1.1.81
   H+ + Hydroxypyruvate + NADH => (R)-Glycerate + NAD+  (cytosol)
   Genes: WP_066770331.1 or WP_066775468.1 or WP_066775512.1

42. Hydroxypyruvate reductase (NADPH), EC 1.1.1.81
   H+ + Hydroxypyruvate + NADPH => (R)-Glycerate + NADP+  (cytosol)
   Genes: WP_066770331.1 or WP_066775512.1

43. Ketoinositol reductase
   Myo-Inositol + NADP+ <=> H+ + NADPH + 2-Inosose  (cytosol)
   Genes: WP_066770811.1 or WP_066772634.1

44. B-galactosidase, EC 3.2.1.23
   H2O + Lactose => D-Galactose + D-Glucose  (cytosol)
   Genes: WP_066775631.1

45. Galactokinase, EC 2.7.1.6
   ATP + D-Galactose <=> ADP + Alpha-D-Galactose 1-phosphate + H+  (cytosol)

46. UDPglucose--hexose-1-phosphate uridylyltransferase, EC 2.7.7.12
   Alpha-D-Galactose 1-phosphate + UDPglucose <=> D-Glucose 1-phosphate + UDPgalactose  (cytosol)

47. Phosphoglucomutase, EC 5.4.2.5
   D-Glucose 1-phosphate <=> D-Glucose 6-phosphate  (cytosol)

48. Alpha,alpha-trehalose-phosphate synthase (UDP-forming), EC 2.4.1.15
   D-Glucose 6-phosphate + UDPglucose => H+ + Alpha,alpha'-Trehalose 6-phosphate + UDP  (cytosol)
   Genes: WP_066775665.1

49. Trehalose-6-phosphate hydrolase, EC 3.2.1.93
   H2O + Alpha,alpha'-Trehalose 6-phosphate => D-Glucose 6-phosphate + D-Glucose  (cytosol)
   Genes: WP_066776642.1 or WP_066776826.1

50. Xylose isomerase, EC 5.3.1.5
   D-Glucose <=> D-Fructose  (cytosol)
   Genes: WP_066772792.1

51. Hexokinase (D-fructose:ATP), EC 2.7.1.4
   ATP + D-Fructose => ADP + D-Fructose 6-phosphate + H+  (cytosol)
   Genes: WP_066771101.1

52. Mannose-6-phosphate isomerase, EC 5.3.1.8
   D-Mannose 6-phosphate <=> D-Fructose 6-phosphate  (cytosol)
   Genes: WP_066772682.1 or WP_066777968.1

53. Trehalose-phosphatase, EC 3.1.3.12
   H2O + Alpha,alpha'-Trehalose 6-phosphate => Phosphate + Trehalose  (cytosol)
   Genes: WP_066775665.1 or WP_066775666.1

54. Maltose trehalose isomerase, EC 5.4.99.16
   Trehalose <=> Maltose  (cytosol)
   Genes: WP_066776826.1

55. UDPglucose 4-epimerase, EC 5.1.3.2
   UDPglucose <=> UDPgalactose  (cytosol)
   Genes: WP_066771543.1 or WP_066773116.1 or WP_066773138.1 or WP_066775548.1

56. B-galactosidase, EC 3.2.1.23
   H2O + Lactose => D-Galactose + D-Glucose  (periplasm)
   Genes: WP_066775631.1

57. Lactaldehyde dehydrogenase, EC 1.2.1.22
   H2O + L-Lactaldehyde + NAD+ => 2 H+ + L-Lactate + NADH  (cytosol)
   Genes: WP_066771593.1 or WP_066775939.1 or WP_066777759.1

58. Malate decarboxylating oxidoreductase (decarboxylating), EC 1.1.1.83
   D-Malate + NAD+ => CO2 + NADH + Pyruvate  (cytosol)
   Genes: WP_066777863.1

59. 2-methylcitrate dehydratase, EC 4.2.1.79
   2-Methylcitrate => Cis-2-Methylaconitate + H2O  (cytosol)

60. 2-methylisocitrate dehydratase, EC 4.2.1.99
   Cis-2-Methylaconitate + H2O <=> Methylisocitrate  (cytosol)
   Genes: WP_066773036.1

61. Maltodextrin glucosidase (maltoheptaose), EC 3.2.1.20
   H2O + Maltoheptaose => D-Glucose + Maltohexaose  (cytosol)
   Genes: WP_066776642.1

62. Maltodextrin glucosidase (maltohexaose), EC 3.2.1.20
   H2O + Maltohexaose => D-Glucose + Maltopentaose  (cytosol)
   Genes: WP_066776642.1

63. Maltodextrin glucosidase (maltopentaose), EC 3.2.1.74
   H2O + Maltopentaose => D-Glucose + Maltotetraose  (cytosol)
   Genes: WP_066776642.1

64. Maltodextrin glucosidase (maltotetraose)
   H2O + Maltotetraose => D-Glucose + Maltotriose  (cytosol)
   Genes: WP_066776642.1

65. Maltodextrin glucosidase (maltotriose), EC 3.2.1.20
   H2O + Maltotriose => D-Glucose + Maltose  (cytosol)
   Genes: WP_066776642.1

66. D-mannonate hydrolyase, EC 4.2.1.8
   D-Mannonate => 2-Dehydro-3-deoxy-D-gluconate + H2O  (cytosol)

67. Ring 1,2-phenylacetyl-CoA epoxidase (NADPH)
   H+ + NADPH + O2 + Phenylacetyl-CoA => H2O + NADP+ + Ring 1,2-epoxyphenylacetyl-CoA  (cytosol)

68. Ring 1,2-epoxyphenylacetyl-CoA isomerase (oxepin-CoA forming)
   Ring 1,2-epoxyphenylacetyl-CoA <=> 2-oxepin-2(3H)-ylideneacetyl-CoA  (cytosol)
   Genes: WP_066768724.1

69. Oxepin-CoA hydrolase/ 3-oxo-5,6-dehydrosuberyl-CoA semialdehyde dehydrogenase (NADP+)
   2-oxepin-2(3H)-ylideneacetyl-CoA + 2 H2O + NADP+ => 3-oxo-5,6-dehydrosuberyl-CoA + 2 H+ + NADPH  (cytosol)
   Genes: WP_066770872.1

70. 3-oxo-5,6-dehydrosuberyl-CoA thiolase, EC 2.3.1.223
   3-oxo-5,6-dehydrosuberyl-CoA + CoA => 2,3-dehydroadipyl-CoA + Acetyl-CoA  (cytosol)
   Genes: WP_066768724.1 and WP_066777703.1

71. 2,3-dehydroadipyl-CoA hydratase, EC 4.2.1.17
   2,3-dehydroadipyl-CoA + H2O <=> (3S)-3-Hydroxyadipyl-CoA  (cytosol)
   Genes: WP_066770973.1 or WP_066775393.1

72. 3-hydroxyadipyl-CoA dehydrogenase (NAD+), EC 1.1.1.35
   (3S)-3-Hydroxyadipyl-CoA + NAD+ <=> H+ + NADH + 3-Oxoadipyl-CoA  (cytosol)

73. Phosphoglycolate phosphatase, EC 3.1.3.18
   2-Phosphoglycolate + H2O => Glycolate + Phosphate  (cytosol)
   Genes: WP_066778029.1

74. Glycolate oxidase
   2-Demethylmenaquinone 8 + Glycolate => 2-Demethylmenaquinol 8 + Glyoxylate  (cytosol)

75. Phosphomannomutase, EC 5.4.2.8
   D-Mannose 1-phosphate <=> D-Mannose 6-phosphate  (cytosol)
   Genes: WP_066772894.1

76. Sucrose hydrolyzing enzyme, EC 3.2.1.48
   H2O + Sucrose => D-Fructose + D-Glucose  (cytosol)
   Genes: WP_066776642.1

77. Uridine hydrolase, EC 3.2.2.3
   H2O + Uridine => D-Ribose + Uracil  (cytosol)
   Genes: WP_066774246.1

78. Xylose isomerase, EC 5.3.1.5
   D-Xylose <=> D-Xylulose  (cytosol)
   Genes: WP_066772792.1

79. Xylulokinase, EC 2.7.1.17
   ATP + D-Xylulose => ADP + H+ + D-Xylulose 5-phosphate  (cytosol)

Subsystem: Alternate Carbon Metabolism